Organism: Quercus lobata
Source: ValleyoakCyc enzyme list, placed on PMN pathways by enzyme name (computationally predicted pathway/genome database)

Reactions in order:
1. 4-coumarate + coenzyme A + ATP => (E)-4-coumaroyl-CoA + AMP + diphosphate (EC 6.2.1.12)
   enzyme: 4-coumarate--CoA ligase, encoded by QL05P083553, QL07P043151, QL07P043163, QL01P015722, QL01P015747, QL09P023793, QL02P064058, QL02P097551
2. L-quinate + (E)-4-coumaroyl-CoA => trans-5-O-(4-coumaroyl)-D-quinate + coenzyme A (EC 2.3.1.133)
   enzyme: hydroxycinnamoyl-CoA quinate hydroxycinnamoyltransferase, encoded by QL09P053023
3. H+ + trans-5-O-(4-coumaroyl)-D-quinate + dioxygen + NADPH => chlorogenate + H2O + NADP+ (EC 1.14.13.36)
   enzyme: trans-5-O-(4-coumaroyl)-D-quinate,NADPH:oxygen oxidoreductase (3-hydroxylating), encoded by QL06P032138, QL07P013338, QL02P035540
4. chlorogenate + coenzyme A <=> (E)-caffeoyl-CoA + L-quinate (EC 2.3.1)
   enzyme: hydroxycinnamoyl CoA quinate transferase, encoded by QL03P025049
5. shikimate + (E)-4-coumaroyl-CoA => 4-coumaroylshikimate + coenzyme A (EC 2.3.1.133)
   enzyme: shikimate O-hydroxycinnamoyltransferase, encoded by QL04P095004, QL05P036676, QL05P067554, QL05P067607, QL06P040725, QL06P040823, QL07P002929, QL07P003012, QL08P062688, QL02P004304, QL02P004354, QL02P004357, QL09P013385, QL09P052145, QL09P053481, QL02P030510, QL02P030529, QL02P030578, QL11P005770, QL11P006505, QL03P053581
   follows step 1
6. 4-coumaroylshikimate + NADPH + dioxygen + H+ => 5-O-caffeoylshikimate + NADP+ + H2O (EC 1.14.13.36)
   enzyme: p-coumaroyl ester 3'-hydroxylase, encoded by QL06P032138, QL02P035540
7. 5-O-caffeoylshikimate + coenzyme A => (E)-caffeoyl-CoA + shikimate (EC 2.3.1)
   no enzyme is linked to this step in the database
8. S-adenosyl-L-methionine + (E)-caffeoyl-CoA => H+ + feruloyl-CoA + S-adenosyl-L-homocysteine (EC 2.1.1.104)
   enzyme: caffeoyl-CoA O-methyltransferase, encoded by QL04P071295, QL06P040877, QL02P063363, QL02P063376, QL02P063382, QL02P063392, QL02P063401, QL02P063408, QL02P063419, QL02P063425, QL02P063430, QL11P034912
   follows step 4
9. H+ + feruloyl-CoA + NADPH => coniferaldehyde + NADP+ + coenzyme A (EC 1.2.1.44)
   enzyme: Cinnamoyl-CoA reductase, encoded by QL04P034468, QL05P035554, QL01P039867, QL09P000919, QL09P022949, QL02P015765, QL02P015807, QL02P015822, QL02P053422, QL02P076006, QL11P028036, QL12P004806, QL03P003288
   enzyme: cinnamoyl-CoA reductase, encoded by QL02P015771, QL02P015800, QL03P020057
10. H+ + coniferaldehyde + NADPH + dioxygen => 5-hydroxy-coniferaldehyde + NADP+ + H2O (EC 1.14.13)
   enzyme: coniferyl aldehyde 5-hydroxylase, encoded by QL06P034060, QL11P046036, QL11P046055
11. S-adenosyl-L-methionine + 5-hydroxy-coniferaldehyde => H+ + S-adenosyl-L-homocysteine + sinapaldehyde (EC 2.1.1.68)
   no enzyme is linked to this step in the database
12. sinapaldehyde + NADPH + H+ => sinapyl alcohol + NADP+ (EC 1.1.1.195)
   enzyme: Cinnamyl-alcohol dehydrogenase, encoded by QL04P003169, QL04P009502, QL04P009537, QL04P009545, QL05P003459, QL05P003466, QL06P031096, QL06P036440, QL06P036444, QL06P036463, QL06P036490, QL06P036534, QL06P036556, QL06P036580, QL06P036639, QL06P036685, QL06P036693, QL06P036809, QL06P037053, QL01P004344, QL01P004375, QL01P024519, QL02P012510, QL02P025371, QL02P026719, QL10P026277, QL11P033622, QL11P033663, QL11P054444, QL11P054451, QL11P054618, QL11P054623, QL12P000614, QL12P039433, QL12P039439
   enzyme: sinapyl alcohol dehydrogenase, encoded by QL06P036606, QL06P036762
13. coniferaldehyde + NADPH + H+ => coniferyl alcohol + NADP+ (EC 1.1.1.195, 1.1.1.194)
   enzyme: Cinnamyl-alcohol dehydrogenase, encoded by QL04P003169, QL04P009502, QL04P009537, QL04P009545, QL05P003459, QL05P003466, QL06P031096, QL06P036440, QL06P036444, QL06P036463, QL06P036490, QL06P036534, QL06P036556, QL06P036580, QL06P036639, QL06P036685, QL06P036693, QL06P036809, QL06P037053, QL01P004344, QL01P004375, QL01P024519, QL02P012510, QL02P025371, QL02P026719, QL10P026277, QL11P033622, QL11P033663, QL11P054444, QL11P054451, QL11P054618, QL11P054623, QL12P000614, QL12P039433, QL12P039439
   follows step 9
14. (E)-4-coumaroyl-CoA + NADPH + H+ => 4-coumaraldehyde + NADP+ + coenzyme A (EC 1.2.1.44)
   enzyme: coumaroyl coenzyme A reductase, encoded by QL03P020068
   follows step 1
15. 4-coumaraldehyde + NADPH + H+ => 4-coumaryl alcohol + NADP+ (EC 1.1.1.195)
   enzyme: Cinnamyl-alcohol dehydrogenase, encoded by QL04P003169, QL04P009502, QL04P009537, QL04P009545, QL05P003459, QL05P003466, QL06P031096, QL06P036440, QL06P036444, QL06P036463, QL06P036490, QL06P036534, QL06P036556, QL06P036580, QL06P036639, QL06P036685, QL06P036693, QL06P036809, QL06P037053, QL01P004344, QL01P004375, QL01P024519, QL02P012510, QL02P025371, QL02P026719, QL10P026277, QL11P033622, QL11P033663, QL11P054444, QL11P054451, QL11P054618, QL11P054623, QL12P000614, QL12P039433, QL12P039439

Genes (103): QL05P083553, QL07P043151, QL07P043163, QL01P015722, QL01P015747, QL09P023793, QL02P064058, QL02P097551, QL09P053023, QL06P032138, CYP98A3, QL02P035540, QL03P025049, QL04P095004, HCT, QL05P067554, QL05P067607, QL06P040725, QL06P040823, QL07P002929, QL07P003012, QL08P062688, QL02P004304, QL02P004354, QL02P004357, PEL3, QL09P052145, QL09P053481, QL02P030510, QL02P030529, QL02P030578, QL11P005770, QL11P006505, QL03P053581, QL04P071295, QL06P040877, QL02P063363, QL02P063376, QL02P063382, QL02P063392, QL02P063401, QL02P063408, QL02P063419, QL02P063425, QL02P063430, QL11P034912, QL04P034468, CCR2, QL01P039867, QL09P000919, QL09P022949, QL02P015765, QL02P015771, QL02P015800, QL02P015807, QL02P015822, QL02P053422, QL02P076006, QL11P028036, QL12P004806, QL03P003288, QL03P020057, QL06P034060, QL11P046036, QL11P046055, QL04P003169, QL04P009502, QL04P009537, QL04P009545, QL05P003459, QL05P003466, QL06P031096, QL06P036440, QL06P036444, QL06P036463, QL06P036490, QL06P036534, QL06P036556, QL06P036580, QL06P036606, QL06P036639, QL06P036685, QL06P036693, QL06P036762, QL06P036809, QL06P037053, QL01P004344, QL01P004375, QL01P024519, QL02P012510, QL02P025371, QL02P026719, QL10P026277, QL11P033622, QL11P033663, QL11P054444, QL11P054451, QL11P054618, QL11P054623, QL12P000614, QL12P039433, QL12P039439, QL03P020068

The pathway described above is: phenylpropanoid biosynthesis

Identifier: PWY-361
Synonyms: monolignol biosynthesis; monolignols biosynthesis; lignin biosynthesis
Pathway class: Lignin Biosynthesis; Secondary Cell Wall
Linked pathways: NADPH -> (S)-malate + NADP+ => pyruvate + CO2 + NADPH; sinapaldehyde -> ferulate and sinapate biosynthesis; coniferaldehyde -> monolignol glucosides biosynthesis -> ferulate and sinapate biosynthesis; 4-coumarate -> phenylpropanoid biosynthesis, initial reactions
Evidence in the reference record: experimental
References: PMID 14503002, 11960740

Summary (from the reference record of this pathway):
Lignin is a three dimensional polymer of phenylpropanoid alcohols (monolignols). Lignin is always associated with cell wall cellulose and hemicellulose, and provides mechanical rigidity to plant-supporting and plant-conducting tissues. There are three monolignols, p-coumaryl alcohol, coniferyl alcohol, and sinapyl alcohol. The relative amounts of these monolignols found in lignin show plant specificity. Gymnosperm lignins contain mainly coniferyl alcohol, angiosperm lignins contain both coniferyl alcohol and sinapyl alcohol, whereas all three types of monolignols are found within lignins of grasses. The transport of monolignols to the cell wall and their lignification to lignin is poorly understood. These events possibly involve glucosylation. Lignification is possibly catalyzed by peroxidase. In the past decade, the lignin biosynthesis pathway has been redrawn several times based on new genetic and biochemical evidences. The pathway depicted here only illustrates the major routes to lignin monomers.
